1,6-anhydro-N-acetylmuramate degradation in Candidatus Magnetobacterium bavaricum

Class: Amino-sugar metabolism. Proteins placed by automatic annotation (unreviewed entries).

Member: anhydro-N-acetylmuramic acid kinase (EC 2.7.1.170). Genes: anmK (MBAV_003345, A0A0F3GR82)
  1,6-anhydro-N-acetyl-beta-muramate + ATP + H2O = N-acetyl-D-muramate 6-phosphate + ADP + H(+) [RHEA:24952]
